Tricarboxylic acid cycle in Citrobacter telavivensis

Class: Carbohydrate metabolism. Proteins placed by automatic annotation (unreviewed entries).

Sub-pathway: succinate from succinyl-CoA (ligase route)
Step 1 of 1: succinate--CoA ligase (ADP-forming) (EC 6.2.1.5); succinate--CoA ligase (GDP-forming) (EC 6.2.1.4). Genes: sucC (GBB84_01750, A0A6L5E2A5), sucD (GBB84_01745, A0A6L5E3S0)
  succinate + ATP + CoA = succinyl-CoA + ADP + phosphate [RHEA:17661]
  GTP + succinate + CoA = succinyl-CoA + GDP + phosphate [RHEA:22120]

Sub-pathway: fumarate from succinate (eukaryal route)
Step 1 of 1: succinate dehydrogenase (EC 1.3.5.1). Genes: sdhA (GBB84_01770, A0A6L5E2T5)
  a quinone + succinate = fumarate + a quinol [RHEA:40523]

Sub-pathway: (S)-malate from fumarate
Step 1 of 1: fumarate hydratase (EC 4.2.1.2). Genes: fumC (GBB84_21940, A0A6L5EG28)
  (S)-malate = fumarate + H2O [RHEA:12460]

Sub-pathway: oxaloacetate from (S)-malate (quinone route)
Step 1 of 1: malate dehydrogenase (quinone) (EC 1.1.5.4). Genes: mqo (GBB84_12955, A0A6L5E8H8), GBB84_29710 (A0A6L5EHI0)
  (S)-malate + a quinone = a quinol + oxaloacetate [RHEA:46012]

Sub-pathway: isocitrate from oxaloacetate
Step 1 of 2: citrate synthase (unknown stereospecificity) (EC 2.3.3.16); citrate (Si)-synthase (EC 2.3.3.1). Genes: GBB84_01785 (A0A6L5E2D3)
  oxaloacetate + acetyl-CoA + H2O = citrate + CoA + H(+) [RHEA:16845]
Step 1 of 2: citrate synthase (unknown stereospecificity) (EC 2.3.3.16); citrate (Si)-synthase (EC 2.3.3.1); 2-methylcitrate synthase (EC 2.3.3.5). Genes: prpC (GBB84_10575, A0A6L5E789)
  oxaloacetate + acetyl-CoA + H2O = citrate + CoA + H(+) [RHEA:16845]
  propanoyl-CoA + oxaloacetate + H2O = (2S,3S)-2-methylcitrate + CoA + H(+) [RHEA:23780]
Step 2 of 2: aconitate hydratase (EC 4.2.1.3). Genes: acnA (GBB84_05695, A0A6L5E4I3)
  citrate = D-threo-isocitrate [RHEA:10336]
Step 2 of 2: aconitate hydratase (EC 4.2.1.3); 2-methylisocitrate dehydratase (EC 4.2.1.99). Genes: acnB (GBB84_08680, A0A6L5E7B5)
  citrate = D-threo-isocitrate [RHEA:10336]
  (2S,3R)-3-hydroxybutane-1,2,3-tricarboxylate = 2-methyl-cis-aconitate + H2O [RHEA:17941]

Not placed at a step:
Other members. Genes: sdhD (GBB84_01775, A0A6L5E2A2)
